# Fatty acid biosynthesis - Streptococcus didelphis
KEGG pathway sdid00061
Organism: Streptococcus didelphis (Prokaryotes > Bacteria > Bacilli > Streptococcus)
Genes are placed on KEGG's reference pathway by orthology. The organism may not use every step.
Only part of this genome's gene assignments is listed here.
Class: Metabolism > Lipid metabolism

## Reactions
  Acetoacetyl-[acp] <=> (3R)-3-Hydroxybutanoyl-[acyl-carrier protein]. (3R)-3-Hydroxybutanoyl-[acyl-carrier protein] + NADP+ <=> Acetoacetyl-[acp] + NADPH + H+ (R04533, EC 1.1.1.100). Catalysed by 3-oxoacyl-[acyl-carrier protein] reductase: fabG (N1495_08390).
  (3R)-3-Hydroxybutanoyl-[acyl-carrier protein] <=> But-2-enoyl-[acyl-carrier protein]. (3R)-3-Hydroxybutanoyl-[acyl-carrier protein] <=> But-2-enoyl-[acyl-carrier protein] + H2O (R04428, EC 4.2.1.59). Catalysed by 3-hydroxyacyl-[acyl-carrier-protein] dehydratase: fabZ (N1495_08375).
  3-Oxohexanoyl-[acp] <=> (3R)-3-Hydroxyhexanoyl-[acyl-carrier protein]. (3R)-3-Hydroxyhexanoyl-[acyl-carrier protein] + NADP+ <=> 3-Oxohexanoyl-[acp] + NADPH + H+ (R04953, EC 1.1.1.100). Catalysed by 3-oxoacyl-[acyl-carrier protein] reductase: fabG.
  (3R)-3-Hydroxyhexanoyl-[acyl-carrier protein] <=> trans-Hex-2-enoyl-[acp]. (3R)-3-Hydroxyhexanoyl-[acyl-carrier protein] <=> trans-Hex-2-enoyl-[acp] + H2O (R04954, EC 4.2.1.59). Catalysed by 3-hydroxyacyl-[acyl-carrier-protein] dehydratase: fabZ.
  3-Oxooctanoyl-[acp] <=> (3R)-3-Hydroxyoctanoyl-[acyl-carrier protein]. (3R)-3-Hydroxyoctanoyl-[acyl-carrier protein] + NADP+ <=> 3-Oxooctanoyl-[acp] + NADPH + H+ (R04536, EC 1.1.1.100). Catalysed by 3-oxoacyl-[acyl-carrier protein] reductase: fabG.
  (3R)-3-Hydroxyoctanoyl-[acyl-carrier protein] <=> trans-Oct-2-enoyl-[acp]. (3R)-3-Hydroxyoctanoyl-[acyl-carrier protein] <=> trans-Oct-2-enoyl-[acp] + H2O (R04537, EC 4.2.1.59). Catalysed by 3-hydroxyacyl-[acyl-carrier-protein] dehydratase: fabZ.
  3-Oxodecanoyl-[acp] <=> (3R)-3-Hydroxydecanoyl-[acyl-carrier protein]. (3R)-3-Hydroxydecanoyl-[acyl-carrier protein] + NADP+ <=> 3-Oxodecanoyl-[acp] + NADPH (R04534, EC 1.1.1.100). Catalysed by 3-oxoacyl-[acyl-carrier protein] reductase: fabG.
  (3R)-3-Hydroxydecanoyl-[acyl-carrier protein] <=> trans-Dec-2-enoyl-[acp]. (3R)-3-Hydroxydecanoyl-[acyl-carrier protein] <=> trans-Dec-2-enoyl-[acp] + H2O (R04535, EC 4.2.1.59). Catalysed by 3-hydroxyacyl-[acyl-carrier-protein] dehydratase: fabZ.
  3-Oxododecanoyl-[acp] <=> (3R)-3-Hydroxydodecanoyl-[acyl-carrier protein]. (3R)-3-Hydroxydodecanoyl-[acyl-carrier protein] + NADP+ <=> 3-Oxododecanoyl-[acp] + NADPH + H+ (R04964, EC 1.1.1.100). Catalysed by 3-oxoacyl-[acyl-carrier protein] reductase: fabG.
  (3R)-3-Hydroxydodecanoyl-[acyl-carrier protein] <=> trans-Dodec-2-enoyl-[acp]. (3R)-3-Hydroxydodecanoyl-[acyl-carrier protein] <=> trans-Dodec-2-enoyl-[acp] + H2O (R04965, EC 4.2.1.59). Catalysed by 3-hydroxyacyl-[acyl-carrier-protein] dehydratase: fabZ.
  3-Oxotetradecanoyl-[acp] <=> (3R)-3-Hydroxytetradecanoyl-[acyl-carrier protein]. (3R)-3-Hydroxytetradecanoyl-[acyl-carrier protein] + NADP+ <=> 3-Oxotetradecanoyl-[acp] + NADPH + H+ (R04566, EC 1.1.1.100). Catalysed by 3-oxoacyl-[acyl-carrier protein] reductase: fabG.
  (3R)-3-Hydroxytetradecanoyl-[acyl-carrier protein] <=> trans-Tetradec-2-enoyl-[acp]. (3R)-3-Hydroxytetradecanoyl-[acyl-carrier protein] <=> trans-Tetradec-2-enoyl-[acp] + H2O (R04568, EC 4.2.1.59). Catalysed by 3-hydroxyacyl-[acyl-carrier-protein] dehydratase: fabZ.
  3-Oxohexadecanoyl-[acp] <=> (3R)-3-Hydroxypalmitoyl-[acyl-carrier protein]. (3R)-3-Hydroxypalmitoyl-[acyl-carrier protein] + NADP+ <=> 3-Oxohexadecanoyl-[acp] + NADPH + H+ (R04543, EC 1.1.1.100). Catalysed by 3-oxoacyl-[acyl-carrier protein] reductase: fabG.
  (3R)-3-Hydroxypalmitoyl-[acyl-carrier protein] <=> trans-Hexadec-2-enoyl-[acp]. (3R)-3-Hydroxypalmitoyl-[acyl-carrier protein] <=> trans-Hexadec-2-enoyl-[acp] + H2O (R04544, EC 4.2.1.59). Catalysed by 3-hydroxyacyl-[acyl-carrier-protein] dehydratase: fabZ.
  Acetyl-CoA <=> Malonyl-CoA. ATP + Acetyl-CoA + HCO3- <=> ADP + Orthophosphate + Malonyl-CoA (R00742, EC 6.4.1.2). Catalysed by acetyl-CoA carboxylase, biotin carboxylase subunit: accC (N1495_08370); acetyl-CoA carboxylase carboxyl transferase subunit alpha: N1495_08360; acetyl-CoA carboxylase biotin carboxyl carrier protein: accB (N1495_08380).
  Malonyl-CoA => Malonyl-[acyl-carrier protein]. Malonyl-CoA + Acyl-carrier protein <=> CoA + Malonyl-[acyl-carrier protein] (R01626, EC 2.3.1.39). Catalysed by [acyl-carrier-protein] S-malonyltransferase: fabD (N1495_08395).
  3-Oxoacyl-[acyl-carrier protein] <=> (3R)-3-Hydroxyacyl-[acyl-carrier protein]. (3R)-3-Hydroxyacyl-[acyl-carrier protein] + NADP+ <=> 3-Oxoacyl-[acyl-carrier protein] + NADPH + H+ (R02767, EC 1.1.1.100). Catalysed by 3-oxoacyl-[acyl-carrier protein] reductase: fabG.
  (3R)-3-Hydroxyacyl-[acyl-carrier protein] <=> trans-2,3-Dehydroacyl-[acyl-carrier protein]. (3R)-3-Hydroxyacyl-[acyl-carrier protein] <=> trans-2,3-Dehydroacyl-[acyl-carrier protein] + H2O (R10208, EC 4.2.1.59). Catalysed by 3-hydroxyacyl-[acyl-carrier-protein] dehydratase: fabZ.
  3-Oxostearoyl-[acp] <=> (3R)-3-Hydroxyoctadecanoyl-[acyl-carrier protein]. 3-Oxostearoyl-[acp] + NADPH + H+ <=> (3R)-3-Hydroxyoctadecanoyl-[acyl-carrier protein] + NADP+ (R07763, EC 1.1.1.100). Catalysed by 3-oxoacyl-[acyl-carrier protein] reductase: fabG.
  (3R)-3-Hydroxyoctadecanoyl-[acyl-carrier protein] <=> (2E)-Octadecenoyl-[acp]. (3R)-3-Hydroxyoctadecanoyl-[acyl-carrier protein] <=> (2E)-Octadecenoyl-[acp] + H2O (R07764, EC 2.3.1.-, 4.2.1.-). Catalysed by 3-hydroxyacyl-[acyl-carrier-protein] dehydratase: fabZ.
